Nutrient uptake > phosphorus assimilation > phosphate uptake
Chenopodium quinoa, MapMan bin assignment (PLAZA 5.0)

Identifier: 25.3.2
Parent bin: Nutrient uptake > phosphorus assimilation
Child terms with annotated genes: Nutrient uptake > phosphorus assimilation > phosphate uptake > phosphate transporter (PHT1) (33); Nutrient uptake > phosphorus assimilation > phosphate uptake > phosphate transporter (PHO1) (6); Nutrient uptake > phosphorus assimilation > phosphate uptake > phosphate transporter trafficking factor (PHF1) (3)

Nutrient uptake > phosphorus assimilation > phosphate uptake > phosphate transporter (PHT1) (33):
AUR62002127 AUR62002129 AUR62002130 AUR62002131 AUR62015583 AUR62015584 AUR62018064 AUR62018065 AUR62024099 AUR62027993 AUR62028242 AUR62028243 AUR62028244 AUR62028245 AUR62028246 AUR62028247 AUR62028248 AUR62034833 AUR62035167 LOC110683777 LOC110689151 LOC110689437 LOC110689438 LOC110689439 LOC110689440
LOC110694055 LOC110694057 LOC110717565 LOC110718135 LOC110718146 LOC110718177 LOC110733127 LOC110734364

Nutrient uptake > phosphorus assimilation > phosphate uptake > phosphate transporter (PHO1) (6):
- LOC110685979 (phosphate transporter PHO1 homolog 1-like)
- LOC110689401 (phosphate transporter PHO1-like)
- LOC110718098 (phosphate transporter PHO1-like)
- LOC110706358 (phosphate transporter PHO1 homolog 10-like)
- LOC110712975 (phosphate transporter PHO1 homolog 10-like)
- LOC110720352 (phosphate transporter PHO1 homolog 1-like)

Nutrient uptake > phosphorus assimilation > phosphate uptake > phosphate transporter trafficking factor (PHF1) (3):
- LOC110704800 (SEC12-like protein 1)
- LOC110720428 (SEC12-like protein 2)
- LOC110728529 (SEC12-like protein 1)
